Heme O biosynthesis in Hyphomicrobium nitrativorans NL23

Class: Porphyrin-containing compound metabolism. Proteins placed by automatic annotation (unreviewed entries).

Sub-pathway: heme O from protoheme
Step 1 of 1: heme o synthase (EC 2.5.1.141). Genes: ctaB (W911_05460, V5SBQ4)
  heme b + (2E,6E)-farnesyl diphosphate + H2O = Fe(II)-heme o + diphosphate [RHEA:28070]
